PpGpp biosynthesis in Butyrivibrio fibrisolvens DSM 3071

Class: Purine metabolism. Proteins placed by automatic annotation (unreviewed entries).

Sub-pathway: ppGpp from GTP
Step 1 of 2: GTP diphosphokinase (EC 2.7.6.5). Genes: SAMN02745229_01757 (A0A1M5YV80)
  GTP + ATP = guanosine 3'-diphosphate 5'-triphosphate + AMP [RHEA:22088]

Not placed at a step:
Other members. Genes: SAMN02745229_02168 (A0A1M5ZE53), SAMN02745229_02579 (A0A1M5ZST4), SAMN02745229_04045 (A0A1M6G865)
